Organism: Mycobacterium helveticum. Proteins placed by automatic annotation (unreviewed entries).

Sub-pathway: 7,8-diaminononanoate from 8-amino-7-oxononanoate (SAM route)
Step 1 of 1: adenosylmethionine--8-amino-7-oxononanoate transaminase (EC 2.6.1.62). Genes: bioA (FPZ47_16180, A0A557XN33)
  (8S)-8-amino-7-oxononanoate + S-adenosyl-L-methionine = S-adenosyl-4-methylsulfanyl-2-oxobutanoate + (7R,8S)-7,8-diammoniononanoate [RHEA:16861]

Sub-pathway: biotin from 7,8-diaminononanoate
Step 1 of 2: dethiobiotin synthase (EC 6.3.3.3). Genes: bioD (FPZ47_25600, A0A557WXX3)
  (7R,8S)-7,8-diammoniononanoate + CO2 + ATP = (4R,5S)-dethiobiotin + ADP + phosphate + 3 H(+) [RHEA:15805]
Step 2 of 2: biotin synthase (EC 2.8.1.6). Genes: bioB (FPZ47_25610, A0A557WXV4)
  (4R,5S)-dethiobiotin + (sulfur carrier)-SH + 2 reduced [2Fe-2S]-[ferredoxin] + 2 S-adenosyl-L-methionine = (sulfur carrier)-H + biotin + 2 5'-deoxyadenosine + 2 L-methionine + 2 oxidized [2Fe-2S]-[ferredoxin] [RHEA:22060]

Pathway: biotin biosynthesis (cofactor biosynthesis) in Mycobacterium helveticum.
